EMBL GEMs Flexithrix dorotheae DSM 6795: Cofactor and Prosthetic Group Biosynthesis
Organism: Flexithrix dorotheae DSM 6795
127 reactions and 124 genes.
The model file names no subsystems; reactions are grouped by the subsystem or pathway that their identifiers have in BiGG, VMH, KEGG or MetaCyc, so a group may be only a fragment of its pathway.

- Chorismate + L-Glutamine => 4-amino-4-deoxychorismate + L-Glutamate in the cytosol. 4-amino-4-deoxychorismate synthase (EC 2.6.1.85), encoded by WP_020532490.1 and WP_085948284.1.
- 4-amino-4-deoxychorismate => 4-Aminobenzoate + H+ + Pyruvate in the cytosol. 4-aminobenzoate synthase (EC 4.1.3.38), encoded by WP_020527444.1 or WP_020532038.1.
- 4-Aminobenzoate + 6-hydroxymethyl-dihydropterin pyrophosphate => Dihydropteroate + Diphosphate in the cytosol. Dihydropteroate synthase (EC 2.5.1.15), encoded by WP_020532747.1.
- ATP + Dihydropteroate + L-Glutamate => ADP + 7,8-Dihydrofolate + H+ + Phosphate in the cytosol. Dihydrofolate synthase (EC 6.3.2.17), encoded by WP_020527270.1.
- 7,8-Dihydrofolate + H+ + Nicotinamide adenine dinucleotide phosphate - reduced <=> Nicotinamide adenine dinucleotide phosphate + 5,6,7,8-Tetrahydrofolate in the cytosol. Dihydrofolate reductase (EC 1.5.1.3), encoded by WP_020529824.1 or WP_020532738.1 or WP_020533409.1.
- Glyceraldehyde 3-phosphate + H+ + Pyruvate => CO2 + 1-deoxy-D-xylulose 5-phosphate in the cytosol. 1-deoxy-D-xylulose 5-phosphate synthase (EC 2.2.1.7), encoded by WP_020527823.1.
- 1-deoxy-D-xylulose 5-phosphate + H+ + Nicotinamide adenine dinucleotide phosphate - reduced => 2-C-methyl-D-erythritol 4-phosphate + Nicotinamide adenine dinucleotide phosphate in the cytosol. 1-deoxy-D-xylulose reductoisomerase (EC 1.1.1.267), encoded by WP_020530936.1.
- 2-C-methyl-D-erythritol 4-phosphate + CTP + H+ => 4-(cytidine 5'-diphospho)-2-C-methyl-D-erythritol + Diphosphate in the cytosol. 2-C-methyl-D-erythritol 4-phosphate cytidylyltransferase (EC 2.7.7.60), encoded by WP_020526706.1.
- 4-(cytidine 5'-diphospho)-2-C-methyl-D-erythritol + ATP => 2-phospho-4-(cytidine 5'-diphospho)-2-C-methyl-D-erythritol + ADP + H+ in the cytosol. 4-(cytidine 5'-diphospho)-2-C-methyl-D-erythritol kinase (EC 2.7.1.148), encoded by WP_020527181.1.
- 2-phospho-4-(cytidine 5'-diphospho)-2-C-methyl-D-erythritol => 2-C-methyl-D-erythritol 2,4-cyclodiphosphate + CMP in the cytosol. 2-C-methyl-D-erythritol 2,4-cyclodiphosphate synthase (EC 4.6.1.12), encoded by WP_020526768.1.
- 2-C-methyl-D-erythritol 2,4-cyclodiphosphate + 2 Flavodoxin reduced + H+ => 2 Flavodoxin semi oxidized + 1-hydroxy-2-methyl-2-(E)-butenyl 4-diphosphate + H2O in the cytosol. 2C-methyl-D-erythritol 2,4 cyclodiphosphate dehydratase, no gene assigned.
- H+ + 1-hydroxy-2-methyl-2-(E)-butenyl 4-diphosphate + Nicotinamide adenine dinucleotide - reduced => Dimethylallyl diphosphate + H2O + Nicotinamide adenine dinucleotide in the cytosol. 1-hydroxy-2-methyl-2-(E)-butenyl 4-diphosphate reductase (dmpp) (EC 1.17.1.2), encoded by WP_020527341.1 or WP_020530554.1.
- Dimethylallyl diphosphate + Isopentenyl diphosphate => Geranyl diphosphate + Diphosphate in the cytosol. Dimethylallyltranstransferase (EC 2.5.1.1), encoded by WP_020526105.1 or WP_026210849.1.
- Geranyl diphosphate + Isopentenyl diphosphate => Farnesyl diphosphate + Diphosphate in the cytosol. Geranyltranstransferase (EC 2.5.1.10), encoded by WP_020526105.1 or WP_020528071.1 or WP_026210849.1.
- Farnesyl diphosphate + H2O + Protoheme => Heme O + Diphosphate in the cytosol. Heme O synthase (EC 2.5.1.-), encoded by WP_020530651.1.
- Farnesyl diphosphate + 5 Isopentenyl diphosphate => All-trans-Octaprenyl diphosphate + 5 Diphosphate in the cytosol. Octaprenyl pyrophosphate synthase (EC 2.5.1.90), encoded by WP_026210849.1.
- 1,4-Dihydroxy-2-naphthoate + All-trans-Octaprenyl diphosphate => 2-Demethylmenaquinone 8 + CO2 + H+ + Diphosphate in the cytosol. 1,4-dihydroxy-2-naphthoate octaprenyltransferase, encoded by WP_020529565.1.
- 2-Demethylmenaquinone 8 + S-Adenosyl-L-methionine => S-Adenosyl-L-homocysteine + H+ + Menaquinone 8 in the cytosol. S-adenosylmethione:2-demethylmenaquinone methyltransferase, encoded by WP_020528121.1.
- 1,4-Dihydroxy-2-naphthoate + H+ + All-trans-Octaprenyl diphosphate => 2-Demethylmenaquinol 8 + CO2 + Diphosphate in the cytosol. 1,4-dihydroxy-2-naphthoate octaprenyltransferase (EC 2.5.1.74), encoded by WP_020529565.1.
- 2-Demethylmenaquinol 8 + S-Adenosyl-L-methionine => S-Adenosyl-L-homocysteine + H+ + Menaquinol 8 in the cytosol. S-adenosylmethione:2-demthylmenaquinole methyltransferase (menaquinone 8) (EC 2.1.1.163), encoded by WP_020526679.1 or WP_020528268.1 or WP_020532508.1.
- Farnesyl diphosphate + 8 Isopentenyl diphosphate => 8 Diphosphate + Undecaprenyl diphosphate in the cytosol. Undecaprenyl diphosphate synthase (EC 2.5.1, 2.5.1.31, 2.5.1.), encoded by WP_020533614.1.
- Isopentenyl diphosphate <=> Dimethylallyl diphosphate in the cytosol. Isopentenyl-diphosphate D-isomerase (EC 5.3.3.2), encoded by WP_020528072.1.
- H+ + 1-hydroxy-2-methyl-2-(E)-butenyl 4-diphosphate + Nicotinamide adenine dinucleotide - reduced => H2O + Isopentenyl diphosphate + Nicotinamide adenine dinucleotide in the cytosol. 1-hydroxy-2-methyl-2-(E)-butenyl 4-diphosphate reductase (ipdp) (EC 1.17.1.2), encoded by WP_020527341.1 or WP_020530554.1.
- 1-deoxy-D-xylulose 5-phosphate + Nicotinamide adenine dinucleotide + O-Phospho-4-hydroxy-L-threonine => CO2 + H+ + 2 H2O + Nicotinamide adenine dinucleotide - reduced + Pyridoxine 5'-phosphate + Phosphate in the cytosol. Pyridoxine 5'-phosphate synthase, encoded by WP_020526332.1 or (WP_020526332.1 and WP_020533832.1).
- O2 + Pyridoxine 5'-phosphate => Hydrogen peroxide + Pyridoxal 5'-phosphate in the cytosol. Pyridoxine 5'-phosphate oxidase (EC 1.4.3.5), encoded by WP_020532384.1 or WP_020533896.1.
- D-Alanine + Pyridoxal 5'-phosphate => Pyridoxamine 5'-phosphate + Pyruvate in the cytosol. D-alanine transaminase, encoded by WP_085948280.1.
- H2O + Pyridoxamine 5'-phosphate => Phosphate + Pyridoxamine in the cytosol. Hypothetical enyme (EC 3.1.3.74), encoded by WP_020531762.1.
- H2O + O2 + Pyridoxamine 5'-phosphate => Hydrogen peroxide + Ammonium + Pyridoxal 5'-phosphate in the cytosol. Pyridoxamine 5'-phosphate oxidase (EC 1.4.3.5), encoded by WP_020532384.1 or WP_020533896.1.
- L-Alanine + Pyridoxal 5'-phosphate => Pyridoxamine 5'-phosphate + Pyruvate in the cytosol. Alanine transaminase, encoded by WP_085948280.1.
- H2O + Pyridoxal 5'-phosphate => Phosphate + Pyridoxal in the cytosol. Pyridoxal 5-phosphate phosphatase (EC 3.1.3.74), encoded by WP_020531762.1.
- ATP + Pyridoxal => ADP + H+ + Pyridoxal 5'-phosphate in the cytosol. Pyridoxal kinase (EC 2.7.1.35), no gene assigned.
- H2O + Pyridoxine 5'-phosphate => Phosphate + Pyridoxine in the cytosol. Pyridoxine 5-phosphate phosphatase (EC 3.1.3.74), encoded by WP_020531762.1.
- ATP + Dehydroglycine + 1-deoxy-D-xylulose 5-phosphate + H+ + IscS with bound sulfur + Nicotinamide adenine dinucleotide phosphate - reduced => 4-Methyl-5-(2-phosphoethyl)-thiazole + AMP + CO2 + 2 H2O + IscS sulfur acceptor protein + Nicotinamide adenine dinucleotide phosphate + Diphosphate in the cytosol. Thiazole phosphate synthesis, no gene assigned.
- 2-Methyl-4-amino-5-hydroxymethylpyrimidine diphosphate + 4-Methyl-5-(2-phosphoethyl)-thiazole + H+ => Diphosphate + Thiamin monophosphate in the cytosol. Thiamine-phosphate diphosphorylase (EC 2.5.1.3), encoded by WP_020527686.1.
- ATP + Thiamin monophosphate => ADP + Thiamine diphosphate in the cytosol. Thiamine-phosphate kinase (EC 2.7.4.16), encoded by WP_020526825.1.
- 2-Oxoglutarate + H+ + Thiamine diphosphate => CO2 + Succinate semialdehyde-thiamin diphosphate anion in the cytosol. 2-oxoglutarate decarboxylase (EC 4.1.1.71), no gene assigned.
- Isochorismate + Succinate semialdehyde-thiamin diphosphate anion => 2-Succinyl-6-hydroxy-2,4-cyclohexadiene-1-carboxylate + Pyruvate + Thiamine diphosphate in the cytosol. 2-succinyl-6-hydroxy-2,4-cyclohexadiene 1-carboxylate synthase, encoded by WP_020533791.1.
- 2-Succinyl-6-hydroxy-2,4-cyclohexadiene-1-carboxylate => H2O + O-Succinylbenzoate in the cytosol. O-succinylbenzoate-CoA synthase (EC 4.2.1.113), encoded by WP_020532475.1.
- ATP + Coenzyme A + O-Succinylbenzoate => AMP + Diphosphate + O-Succinylbenzoyl-CoA in the cytosol. O-succinylbenzoate-CoA ligase (EC 6.2.1.26), encoded by WP_020527884.1.
- O-Succinylbenzoyl-CoA => Coenzyme A + 1,4-Dihydroxy-2-naphthoate in the cytosol. Naphthoate synthase (EC 4.1.3.36), encoded by WP_020528855.1.
- H2O + Thiamine diphosphate => H+ + Phosphate + Thiamin monophosphate in the cytosol. Thiamin pyrophosphatase (EC 3.6.1.15), encoded by WP_020527788.1.
- L-Cysteine + IscS sulfur acceptor protein => L-Alanine + IscS with bound sulfur in the cytosol. ISC Cysteine desulfuration, encoded by WP_020532227.1.
- ATP + L-Glutamate + TRNA (Glu) => AMP + L-Glutamyl-tRNA(Glu) + Diphosphate in the cytosol. Glutamyl-tRNA synthetase (EC 6.1.1.24), encoded by WP_020528803.1 or WP_020530968.1.
- L-Glutamyl-tRNA(Glu) + H+ + Nicotinamide adenine dinucleotide phosphate - reduced => L-Glutamate 1-semialdehyde + Nicotinamide adenine dinucleotide phosphate + TRNA (Glu) in the cytosol. Glutamyl-tRNA reductase (EC 1.2.1.70), encoded by WP_020527594.1 or WP_020527887.1.
- L-Glutamate 1-semialdehyde <=> 5-Amino-4-oxopentanoate in the cytosol. Glutamate-1-semialdehyde aminotransferase (EC 5.4.3.8), encoded by WP_020530563.1.
- 2 5-Amino-4-oxopentanoate => H+ + 2 H2O + Porphobilinogen in the cytosol. Porphobilinogen synthase (EC 4.2.1.24), encoded by WP_020530622.1.
- H2O + 4 Porphobilinogen => Hydroxymethylbilane + 4 Ammonium in the cytosol. Hydroxymethylbilane synthase (EC 4.3.1.8), encoded by WP_020529161.1.
- Hydroxymethylbilane => H2O + Uroporphyrinogen III in the cytosol. Uroporphyrinogen-III synthase (EC 4.2.1.75), encoded by WP_020526136.1 or WP_020533929.1.
- 2 S-Adenosyl-L-methionine + Uroporphyrinogen III => 2 S-Adenosyl-L-homocysteine + Dihydrosirohydrochlorin + H+ in the cytosol. Uroporphyrinogen methyltransferase (EC 2.1.1.107), encoded by WP_020533929.1.
- Dihydrosirohydrochlorin + Nicotinamide adenine dinucleotide => H+ + Nicotinamide adenine dinucleotide - reduced + Sirohydrochlorin in the cytosol. Sirohydrochlorin dehydrogenase (NAD) (EC 1.3.1.76), encoded by WP_020533929.1.
- Fe2+ + Sirohydrochlorin => 3 H+ + Siroheme in the cytosol. Sirohydrochlorin ferrochelatase (EC 4.99.1.4), encoded by WP_020533929.1.
- 4 H+ + Uroporphyrinogen III => 4 CO2 + Coproporphyrinogen III in the cytosol. Uroporphyrinogen decarboxylase (uroporphyrinogen III) (EC 4.1.1.37), encoded by WP_020533622.1.
- Coproporphyrinogen III + 2 H+ + O2 => 2 CO2 + 2 H2O + Protoporphyrinogen IX in the cytosol. Coproporphyrinogen oxidase (O2 required) (EC 1.3.3.3), encoded by WP_020530823.1 or WP_020530931.1.
- 1.5 O2 + Protoporphyrinogen IX => 3 H2O + Protoporphyrin in the cytosol. Protoporphyrinogen oxidase (aerobic) (EC 1.3.3.4), encoded by WP_020529472.1.
- Fe2+ + Protoporphyrin => 2 H+ + Protoheme in the cytosol. Ferrochelatase (EC 4.99.1.1), encoded by WP_020530185.1.
- 2 S-Adenosyl-L-methionine + Coproporphyrinogen III => 2 CO2 + 2 5'-Deoxyadenosine + 2 L-Methionine + Protoporphyrinogen IX in the cytosol. Oxygen Independent coproporphyrinogen-III oxidase (EC 1.3.99.22), encoded by WP_020528015.1.
- 5'-Deoxyadenosine + H2O => 5'-deoxyribose + Adenine in the cytosol. 5'-deoxyadenosine nuclosidase, no gene assigned.
- L-Glutamate + 2-Oxo-3-hydroxy-4-phosphobutanoate <=> 2-Oxoglutarate + O-Phospho-4-hydroxy-L-threonine in the cytosol. O-Phospho-4-hydroxy-L-threonine:2-oxoglutarate aminotransferase (EC 2.6.1.52), encoded by WP_020530574.1 or WP_020532347.1.
- H2O + O-Phospho-4-hydroxy-L-threonine => 4-Hydroxy-L-threonine + Phosphate in the cytosol. 4-Hydroxy-L-threonine synthase (EC 4.2.3.1), encoded by WP_020529393.1 or WP_020532273.1.
- 5-amino-1-(5-phospho-D-ribosyl)imidazole + H2O => 4-Amino-2-methyl-5-phosphomethylpyrimidine + 2 Formate + 4 H+ in the cytosol. 4-amino-2-methyl-5-phosphomethylpyrimidine synthetase, encoded by WP_020527689.1.
- 4-Amino-2-methyl-5-phosphomethylpyrimidine + ATP => 2-Methyl-4-amino-5-hydroxymethylpyrimidine diphosphate + ADP in the cytosol. Phosphomethylpyrimidine kinase (EC 2.7.4.7), encoded by WP_020527687.1.
- 2-Methyl-4-amino-5-hydroxymethylpyrimidine diphosphate + H2O => 4-Amino-2-methyl-5-phosphomethylpyrimidine + H+ + Phosphate in the cytosol. 2-Methyl-4-amino-5-hydroxymethylpyrimidine diphosphatase, encoded by WP_020527788.1.
- 5-amino-1-(5-phospho-D-ribosyl)imidazole + H2O + Nicotinamide adenine dinucleotide => 4-Amino-2-methyl-5-phosphomethylpyrimidine + 2 Formate + 3 H+ + Nicotinamide adenine dinucleotide - reduced in the cytosol. 4-amino-2-methyl-5-phosphomethylpyrimidine synthetase, encoded by WP_020527689.1.
- L-Aspartate + H+ => Beta-Alanine + CO2 in the cytosol. Aspartate 1-decarboxylase (EC 4.1.1.15), encoded by WP_020532089.1 or WP_020533411.1.
- Beta-Alanine + ATP + (R)-Pantoate => AMP + H+ + (R)-Pantothenate + Diphosphate in the cytosol. Pantothenate synthase (EC 6.3.2.1), encoded by WP_020533412.1.
- ATP + (R)-Pantothenate => D-4'-Phosphopantothenate + ADP + H+ in the cytosol. Pantothenate kinase (EC 2.7.1.33), encoded by WP_020527424.1 or WP_020528587.1 or WP_020529159.1.
- D-4'-Phosphopantothenate + CTP + L-Cysteine => N-((R)-4-Phosphopantothenoyl)-L-cysteine + CMP + H+ + Diphosphate in the cytosol. Phosphopantothenate-cysteine ligase (EC 6.3.2.5), encoded by WP_020530639.1.
- N-((R)-4-Phosphopantothenoyl)-L-cysteine + H+ => CO2 + Pantetheine 4'-phosphate in the cytosol. Phosphopantothenoylcysteine decarboxylase (EC 4.1.1.36), encoded by WP_020530639.1.
- ATP + H+ + Pantetheine 4'-phosphate => Dephospho-CoA + Diphosphate in the cytosol. Pantetheine-phosphate adenylyltransferase (EC 2.7.7.3), encoded by WP_020526282.1.
- ATP + Dephospho-CoA => ADP + Coenzyme A + H+ in the cytosol. Dephospho-CoA kinase (EC 2.7.1.24), encoded by WP_020532844.1.
- L-Aspartate + O2 => H+ + Hydrogen peroxide + Iminoaspartate in the cytosol. L-aspartate oxidase (EC 1.4.3.16), no gene assigned.
- Dihydroxyacetone phosphate + Iminoaspartate => 2 H2O + Phosphate + Quinolinate in the cytosol. Quinolinate synthase (EC 2.5.1.72), encoded by WP_020529640.1.
- 2 H+ + 5-Phospho-alpha-D-ribose 1-diphosphate + Quinolinate => CO2 + Nicotinate D-ribonucleotide + Diphosphate in the cytosol. Nicotinate-nucleotide diphosphorylase (carboxylating) (EC 2.4.2.19), encoded by WP_020529521.1.
- L-Cysteine + Dethiobiotin => L-Alanine + Biotin + 2 H+ in the cytosol. Biotin synthase (ala-L producing), encoded by WP_020532011.1.
- Dethiobiotin + 2 Sulfur <=> Biotin + Hydrogen sulfide in the cytosol. Biotin synthase (EC 2.8.1.6), no gene assigned.
- S-Adenosyl-L-methionine + Dethiobiotin + Sulfur => Biotin + 5'-Deoxyadenosine + H+ + L-Methionine in the cytosol. Biotin synthase (EC 2.8.1.6), encoded by WP_020532011.1.
- D-Ribulose 5-phosphate => 3,4-dihydroxy-2-butanone 4-phosphate + Formate + H+ in the cytosol. 3,4-Dihydroxy-2-butanone-4-phosphate synthase (EC 4.1.99.12), encoded by WP_020526726.1 or WP_020533713.1.
- 4-(1-D-Ribitylamino)-5-aminouracil + 3,4-dihydroxy-2-butanone 4-phosphate => 6,7-Dimethyl-8-(1-D-ribityl)lumazine + 2 H2O + Phosphate in the cytosol. Riboflavin synthase (EC 2.5.1.78), encoded by WP_020532711.1 or (WP_020529002.1 and WP_020532711.1).
- 2 6,7-Dimethyl-8-(1-D-ribityl)lumazine => 4-(1-D-Ribitylamino)-5-aminouracil + Riboflavin in the cytosol. Riboflavin synthase (EC 2.5.1.9), encoded by WP_020532711.1 or (WP_020529002.1 and WP_020532711.1).
- H+ + Nicotinamide adenine dinucleotide phosphate - reduced + Riboflavin => Nicotinamide adenine dinucleotide phosphate + Reduced riboflavin in the cytosol. Flavin reductase (EC 1.5.1.41), encoded by WP_020533124.1.
- H+ + Nicotinamide adenine dinucleotide - reduced + Riboflavin => Nicotinamide adenine dinucleotide + Reduced riboflavin in the cytosol. Flavin reductase (NAD) (EC 1.5.1.41), encoded by WP_020533124.1.
- ATP + Riboflavin => ADP + FMN + H+ in the cytosol. Riboflavin kinase (EC 2.7.1.26), encoded by WP_020527160.1.
- ATP + FMN + H+ => Flavin adenine dinucleotide oxidized + Diphosphate in the cytosol. FMN adenylyltransferase (EC 2.7.7.2), encoded by WP_020527160.1.
- FMN + H+ + Nicotinamide adenine dinucleotide - reduced => Reduced FMN + Nicotinamide adenine dinucleotide in the cytosol. FMN reductase (EC 1.5.1.42), encoded by WP_026210163.1.
- D-Erythrose 4-phosphate + H2O + Nicotinamide adenine dinucleotide <=> 4-Phospho-D-erythronate + 2 H+ + Nicotinamide adenine dinucleotide - reduced in the cytosol. Erythrose 4-phosphate dehydrogenase (EC 1.2.1.72), encoded by WP_020527208.1.
- 4-Phospho-D-erythronate + Nicotinamide adenine dinucleotide <=> H+ + Nicotinamide adenine dinucleotide - reduced + 2-Oxo-3-hydroxy-4-phosphobutanoate in the cytosol. Erythronate 4-phosphate (4per) dehydrogenase (EC 1.1.1.290), encoded by WP_020529986.1.
- ATP + GDP => AMP + H+ + Guanosine 3',5'-bis(diphosphate) in the cytosol. GDP diphosphokinase (EC 2.7.6.5), encoded by WP_020532062.1 or WP_020533924.1.
- H2O + Guanosine 3',5'-bis(diphosphate) => GDP + Diphosphate in the cytosol. Guanosine-3',5'-bis(diphosphate) 3'-diphosphatase (EC 3.1.7.2), encoded by WP_020532062.1.
- Oxidized glutathione + H+ + Nicotinamide adenine dinucleotide phosphate - reduced <=> 2 Reduced glutathione + Nicotinamide adenine dinucleotide phosphate in the cytosol. Glutathione oxidoreductase (EC 1.8.1.7), no gene assigned.
- Formaldehyde + Reduced glutathione <=> Hydroxymethylglutathione in the cytosol. Formaldehyde glutathione ligase (spontaneous) (EC 4.4.1.22), spontaneous (no gene).
- Hydroxymethylglutathione + Nicotinamide adenine dinucleotide <=> S-Formylglutathione + H+ + Nicotinamide adenine dinucleotide - reduced in the cytosol. Formaldehyde dehydrogenase (EC 1.1.1, 1.1.1.284), encoded by WP_020532313.1.
- S-Formylglutathione + H2O => Formate + Reduced glutathione + H+ in the cytosol. S-Formylglutathione hydralase (EC 3.1.2.12), encoded by WP_020528011.1 or WP_020532514.1.
- Reduced glutathione + H2O => Cys-Gly + L-Glutamate in the periplasm. Glutathione hydralase (periplasmic) (EC 3.4.19, 3.4.19.13), encoded by WP_020531717.1.
- GTP + H2O => 2-Amino-4-hydroxy-6-(erythro-1,2,3-trihydroxypropyl)dihydropteridine triphosphate + Formate + H+ in the cytosol. GTP cyclohydrolase I (EC 3.5.4.16), encoded by WP_044239980.1.
- 2-Amino-4-hydroxy-6-(erythro-1,2,3-trihydroxypropyl)dihydropteridine triphosphate + H2O => Dihydroneopterin monophosphate + H+ + Diphosphate in the cytosol. Dihydroneopterin triphosphate pyrophosphatase (EC 3.6.1.67), encoded by WP_020527609.1 or WP_020527939.1 or WP_020528635.1 or WP_020532709.1 or WP_026210585.1.
- Dihydroneopterin monophosphate + H2O => Dihydroneopterin + Phosphate in the cytosol. Dihydroneopterin monophosphate dephosphorylase (EC 3.6.1.-), encoded by WP_020527609.1 or WP_020527788.1 or WP_020528635.1 or WP_020533680.1 or WP_026210585.1.
- Dihydroneopterin <=> 6-hydroxymethyl dihydropterin + Glycolaldehyde in the cytosol. Dihydroneopterin aldolase reversible (EC 4.1.2.25), encoded by WP_020533405.1.
- 6-hydroxymethyl dihydropterin + ATP => 6-hydroxymethyl-dihydropterin pyrophosphate + AMP + H+ in the cytosol. 6-hydroxymethyl-dihydropterin pyrophosphokinase (EC 2.7.6.3), encoded by WP_020527449.1.
- GTP + 3 H2O => 2,5-Diamino-6-(ribosylamino)-4-(3H)-pyrimidinone 5'-phosphate + Formate + 2 H+ + Diphosphate in the cytosol. GTP cyclohydrolase II (25drapp) (EC 3.5.4.25), encoded by WP_020533713.1.
- 2,5-Diamino-6-(ribosylamino)-4-(3H)-pyrimidinone 5'-phosphate + H+ + H2O => 5-Amino-6-(5'-phosphoribosylamino)uracil + Ammonium in the cytosol. Diaminohydroxyphosphoribosylaminopryrimidine deaminase (25drapp) (EC 3.5.4.26), encoded by WP_020532066.1.
- 5-Amino-6-(5'-phosphoribosylamino)uracil + H+ + Nicotinamide adenine dinucleotide phosphate - reduced => 5-Amino-6-(5'-phosphoribitylamino)uracil + Nicotinamide adenine dinucleotide phosphate in the cytosol. 5-amino-6-(5-phosphoribosylamino)uracil reductase (EC 1.1.1.193), encoded by WP_020532066.1.
- 5-Amino-6-(5'-phosphoribitylamino)uracil + H2O => 4-(1-D-Ribitylamino)-5-aminouracil + Phosphate in the cytosol. Pyrimidine phosphatase (EC 3.1.3.-), no gene assigned.
- ATP + GTP => AMP + Guanosine 3'-diphosphate 5'-triphosphate + H+ in the cytosol. GTP diphosphokinase (EC 2.7.6.5), encoded by WP_020533924.1.
- Guanosine 3'-diphosphate 5'-triphosphate + H2O => GTP + Diphosphate in the cytosol. Guanosine 3'-diphosphate 5'-triphosphate 3'-diphosphatase (EC 3.1.7.2), encoded by WP_020532062.1.
- 4-Amino-5-hydroxymethyl-2-methylpyrimidine + ATP => 4-Amino-2-methyl-5-phosphomethylpyrimidine + ADP + H+ in the cytosol. Hydroxymethylpyrimidine kinase (ATP) (EC 2.7.1.49), encoded by WP_020527687.1.
- Chorismate <=> Isochorismate in the cytosol. Isochorismate synthase (EC 5.4.4.2), encoded by WP_020529245.1.
- H+ + Octanoyl-ACP (n-C8:0ACP) => Acyl carrier protein + Octanoate (protein bound) in the cytosol. Lipoyl(octanoyl) transferase, encoded by WP_020532926.1.
- [4Fe-4S] iron-sulfur cluster + 2 S-Adenosyl-L-methionine + H+ + Nicotinamide adenine dinucleotide + Octanoate (protein bound) => [2Fe-2S] iron-sulfur cluster + 2 5'-Deoxyadenosine + 2 Fe2+ + Lipoate (protein bound) + 2 L-Methionine + Nicotinamide adenine dinucleotide - reduced in the cytosol. Lipoate synthase, encoded by WP_026210720.1.
- [2Fe-2S] iron-sulfur cluster + S-Adenosyl-L-methionine + Dethiobiotin => [2Fe-1S] desulfurated iron-sulfur cluster + Biotin + 5'-Deoxyadenosine + H+ + L-Methionine in the cytosol. Biotin synthase, encoded by WP_020532011.1.
- [2Fe-1S] desulfurated iron-sulfur cluster + ATP + H2O + SufBCD scaffold complex + SufSE with bound sulfur => ADP + 5 H+ + Phosphate + SufBCD with bound [2Fe-2S] cluster + SufSE sulfur acceptor complex in the cytosol. SUF [2Fe-2S] regeneration, encoded by WP_020528594.1 and WP_020528595.1 and WP_020529493.1 and WP_020529494.1 and WP_020533781.1.
- ATP + Flavin adenine dinucleotide reduced + 2 Fe2+ + H2O + SufBCD with bound [2Fe-2S] cluster + 2 SufSE with bound sulfur => ADP + Flavin adenine dinucleotide oxidized + 7 H+ + Phosphate + SufBCD with two bound [2Fe-2S] clusters + 2 SufSE sulfur acceptor complex in the cytosol. SUF [2Fe-2S] Synthesis II, no gene assigned.
- Flavin adenine dinucleotide reduced + 2 H+ + SufBCD with two bound [2Fe-2S] clusters => Flavin adenine dinucleotide oxidized + SufBCD with bound [4Fe-4S] cluster in the cytosol. SUF [4Fe-4S] Reduction, encoded by WP_020528594.1 and WP_020528595.1 and WP_020533781.1.
- 4 H+ + SufBCD with bound [4Fe-4S] cluster => [4Fe-4S] iron-sulfur cluster + SufBCD scaffold complex in the cytosol. SUF [4Fe-4S] Transfer, no gene assigned.
- 2 [4Fe-4S] iron-sulfur cluster + 2 H+ + Hydrogen peroxide => 2 [3Fe-4S] damaged iron-sulfur cluster + 2 Fe3+ + 2 H2O in the cytosol. Iron-sulfur cluster damage (peroxide, spontaneous), spontaneous (no gene).
- [3Fe-4S] damaged iron-sulfur cluster + Fe2+ => [4Fe-4S] iron-sulfur cluster in the cytosol. Iron-sulfur cluster repair, encoded by WP_020527419.1.
- L-Cysteine + SufSE sulfur acceptor complex => L-Alanine + SufSE with bound sulfur in the cytosol. SUF Cysteine desulfuration, encoded by WP_020529493.1 and WP_020529494.1.
- 3-Methyl-2-oxobutanoate + H2O + 5,10-Methylenetetrahydrofolate => 2-Dehydropantoate + 5,6,7,8-Tetrahydrofolate in the cytosol. 3-methyl-2-oxobutanoate hydroxymethyltransferase (EC 2.1.2.11), encoded by WP_026210185.1.
- 2-Dehydropantoate + H+ + Nicotinamide adenine dinucleotide phosphate - reduced => Nicotinamide adenine dinucleotide phosphate + (R)-Pantoate in the cytosol. 2-dehydropantoate 2-reductase (EC 1.1.1.169), encoded by WP_020529892.1.
- H2O + Nicotinamide adenine dinucleotide => AMP + 2 H+ + NMN in the cytosol. NAD diphosphatase (EC 3.6.1.9), encoded by WP_020527154.1 or WP_020529008.1.
- ATP + H+ + NMN => Nicotinamide adenine dinucleotide + Diphosphate in the cytosol. Nicotinamide-nucleotide adenylyltransferase (EC 2.7.7.18), encoded by WP_020531499.1 or WP_020532406.1.
- ATP + Nicotinamide adenine dinucleotide => ADP + H+ + Nicotinamide adenine dinucleotide phosphate in the cytosol. NAD kinase (EC 2.7.1.23), encoded by WP_020532824.1.
- ATP + Deamino-NAD+ + Ammonium => AMP + H+ + Nicotinamide adenine dinucleotide + Diphosphate in the cytosol. NAD synthase (nh3) (EC 6.3.1.5), encoded by WP_020527792.1 or WP_020532793.1.
- H2O + NMN => Phosphate + N Ribosylnicotinamide C11H15N2O5 in the extracellular space. Nmn hydrolysis (EC 3.1.3.5), encoded by WP_020531555.1.
- H2O + Nicotinamide => Nicotinate + Ammonium in the cytosol. Nicotinamidase (EC 3.5.1.19), encoded by WP_020526174.1 or WP_020532159.1 or WP_020533131.1.
- ATP + H2O + Nicotinate + 5-Phospho-alpha-D-ribose 1-diphosphate => ADP + Nicotinate D-ribonucleotide + Phosphate + Diphosphate in the cytosol. Nicotinic acid mononucleotide pyrophosphorylase (EC 6.3.4.21), encoded by WP_020533887.1.
- ATP + N Ribosylnicotinamide C11H15N2O5 => ADP + H+ + NMN in the cytosol. Ribosylnicotinamide kinase (EC 2.7.1.22), encoded by WP_020527693.1 or WP_020531499.1.
- S-Adenosyl-L-methionine + Nicotinamide adenine dinucleotide phosphate - reduced + L-Tyrosine => P-Cresol + 5'-Deoxyadenosine + Dehydroglycine + H+ + L-Methionine + Nicotinamide adenine dinucleotide phosphate in the cytosol. Tyrosine lyase (EC 4.1.99.19), encoded by WP_020527685.1.

Genes: WP_020527788.1, WP_020529393.1, WP_020532273.1, WP_020527444.1, WP_020532038.1, WP_020532490.1, WP_085948284.1, WP_085948280.1, WP_020526679.1, WP_020528268.1, WP_020532508.1, WP_020528121.1, WP_020527689.1, WP_020532066.1, WP_020532089.1, WP_020533411.1, WP_020532011.1, WP_020527181.1, WP_020530823.1, WP_020530931.1, WP_020528015.1, WP_020526726.1, WP_020533713.1, WP_020529824.1, WP_020532738.1, WP_020533409.1, WP_020527270.1, WP_020529565.1, WP_020533405.1, WP_020532747.1, WP_020526105.1, WP_026210849.1, WP_020527341.1, WP_020530554.1, WP_020527609.1, WP_020528635.1, WP_020533680.1, WP_026210585.1, WP_020527939.1, WP_020532709.1, WP_020532844.1, WP_020529892.1, WP_020530936.1, WP_020527823.1, WP_020527208.1, WP_020532313.1, WP_020530185.1, WP_020527419.1, WP_020533124.1, WP_020527160.1, WP_026210163.1, WP_020530563.1, WP_020532062.1, WP_020533924.1, WP_020527594.1, WP_020527887.1, WP_020528803.1, WP_020530968.1, WP_020528071.1, WP_020531717.1, WP_044239980.1, WP_020530651.1, WP_020529161.1, WP_020527687.1, WP_020527449.1, WP_020531762.1, WP_020529245.1, WP_020532227.1, WP_020528072.1, WP_020532926.1, WP_026210720.1, WP_020526768.1, WP_020526706.1, WP_026210185.1, WP_020527154.1, WP_020529008.1, WP_020532824.1, WP_020527792.1, WP_020532793.1, WP_020533887.1, WP_020531499.1, WP_020532406.1, WP_020531555.1, WP_020526174.1, WP_020532159.1, WP_020533131.1, WP_020529521.1, WP_020528855.1, WP_020530574.1, WP_020532347.1, WP_020533412.1, WP_020532384.1, WP_020533896.1, WP_020526332.1, WP_020533832.1, WP_020529986.1, WP_020527424.1, WP_020528587.1, WP_020529159.1, WP_020530622.1, WP_020530639.1, WP_020529472.1, WP_020526282.1, WP_020529640.1, WP_020532711.1, WP_020529002.1, WP_020527693.1, WP_020528594.1, WP_020528595.1, WP_020529493.1, WP_020529494.1, WP_020533781.1, WP_020528011.1, WP_020532514.1, WP_020533791.1, WP_020533929.1, WP_020527884.1, WP_020532475.1, WP_020526825.1, WP_020527686.1, WP_020527685.1, WP_020533614.1, WP_020526136.1, WP_020533622.1